Propanoate metabolism - Ferrigenium straubiae
KEGG pathway fst00640
Organism: Ferrigenium straubiae (Prokaryotes > Bacteria > Betaproteobacteria > Ferrigenium)
Genes are placed on KEGG's reference pathway by orthology. The organism may not use every step.
Only part of this genome's gene assignments is listed here.
Class: Metabolism > Carbohydrate metabolism

## Reactions
  Propanoyl-CoA <=> Propionyladenylate. Propionyladenylate + CoA <=> AMP + Propanoyl-CoA (R00926, EC 6.2.1.1). Catalysed by acetyl-CoA synthetase: acs (ACRRNM_12815).
  Propionyladenylate <=> Propanoate. ATP + Propanoate <=> Diphosphate + Propionyladenylate (R01354, EC 6.2.1.1). Catalysed by acetyl-CoA synthetase: acs.
  Acetyl-CoA => Malonyl-CoA. ATP + Acetyl-CoA + HCO3- <=> ADP + Orthophosphate + Malonyl-CoA (R00742, EC 6.4.1.2). Catalysed by acetyl-CoA carboxylase, biotin carboxylase subunit: accC (ACRRNM_07040).
